Selenocysteinyl-tRNA(Sec) biosynthesis in Pseudarthrobacter enclensis

Class: Aminoacyl-tRNA biosynthesis. Proteins placed by automatic annotation (unreviewed entries).

Sub-pathway: L-seryl-tRNA(Sec) from L-serine and tRNA(Sec)
Step 1 of 1: serine--tRNA ligase (EC 6.1.1.11). Genes: serS (AS031_11520, A0A0V8IMK1)
  tRNA(Sec) + L-serine + ATP = L-seryl-tRNA(Sec) + AMP + diphosphate + H(+) [RHEA:42580]
  tRNA(Ser) + L-serine + ATP = L-seryl-tRNA(Ser) + AMP + diphosphate + H(+) [RHEA:12292]
